Mycolic acid biosynthesis in Amycolatopsis japonica

Class: Lipid metabolism. Proteins placed by automatic annotation (unreviewed entries).

Member: enoyl-[acyl-carrier-protein] reductase (NADH) (EC 1.3.1.9). Genes: inhA (AJAP_20255, A0A075URS5)
  a 2,3-saturated acyl-[ACP] + NAD(+) = a (2E)-enoyl-[ACP] + NADH + H(+) [RHEA:10240]
